Regulon: Migut.B01668 targets (part 4 of 5)
Species: Mimulus guttatus
Database: PlantRegMap
Method: promoter scan with the factor's binding motif, no further support

Genes with the motif in their promoter, continued:
Migut.J00882, Migut.J00885, Migut.J00887, Migut.J00888, Migut.J00889, Migut.J00890, Migut.J00892, Migut.J00894, Migut.J00896, Migut.J00897, Migut.J00902, Migut.J00908, Migut.J00909, Migut.J00914, Migut.J00916, Migut.J00922, Migut.J00923, Migut.J00926, Migut.J00927, Migut.J00928, Migut.J00929, Migut.J00931, Migut.J00935, Migut.J00939, Migut.J00943,
Migut.J00945, Migut.J00949, Migut.J00953, Migut.J00955, Migut.J00956, Migut.J00959, Migut.J00961, Migut.J00964, Migut.J00969, Migut.J00974, Migut.J00975, Migut.J00976, Migut.J00983, Migut.J00986, Migut.J00990, Migut.J00991, Migut.J00994, Migut.J00996, Migut.J01002, Migut.J01005, Migut.J01006, Migut.J01014, Migut.J01015, Migut.J01017, Migut.J01021,
Migut.J01022, Migut.J01029, Migut.J01030, Migut.J01031, Migut.J01032, Migut.J01035, Migut.J01040, Migut.J01041, Migut.J01043, Migut.J01045, Migut.J01046, Migut.J01048, Migut.J01051, Migut.J01052, Migut.J01053, Migut.J01054, Migut.J01056, Migut.J01058, Migut.J01059, Migut.J01064, Migut.J01067, Migut.J01071, Migut.J01072, Migut.J01075, Migut.J01078,
Migut.J01082, Migut.J01083, Migut.J01090, Migut.J01093, Migut.J01095, Migut.J01096, Migut.J01101, Migut.J01105, Migut.J01107, Migut.J01109, Migut.J01112, Migut.J01114, Migut.J01121, Migut.J01125, Migut.J01130, Migut.J01131, Migut.J01135, Migut.J01141, Migut.J01144, Migut.J01146, Migut.J01148, Migut.J01149, Migut.J01150, Migut.J01152, Migut.J01154,
Migut.J01155, Migut.J01157, Migut.J01158, Migut.J01161, Migut.J01162, Migut.J01166, Migut.J01168, Migut.J01169, Migut.J01170, Migut.J01171, Migut.J01175, Migut.J01176, Migut.J01178, Migut.J01179, Migut.J01182, Migut.J01188, Migut.J01189, Migut.J01190, Migut.J01192, Migut.J01193, Migut.J01195, Migut.J01199, Migut.J01201, Migut.J01204, Migut.J01209,
Migut.J01210, Migut.J01213, Migut.J01214, Migut.J01220, Migut.J01223, Migut.J01224, Migut.J01227, Migut.J01230, Migut.J01231, Migut.J01235, Migut.J01237, Migut.J01239, Migut.J01242, Migut.J01243, Migut.J01252, Migut.J01253, Migut.J01256, Migut.J01260, Migut.J01261, Migut.J01262, Migut.J01267, Migut.J01271, Migut.J01276, Migut.J01277, Migut.J01279,
Migut.J01280, Migut.J01283, Migut.J01286, Migut.J01288, Migut.J01290, Migut.J01293, Migut.J01294, Migut.J01305, Migut.J01312, Migut.J01314, Migut.J01315, Migut.J01316, Migut.J01318, Migut.J01319, Migut.J01321, Migut.J01322, Migut.J01327, Migut.J01331, Migut.J01333, Migut.J01334, Migut.J01335, Migut.J01336, Migut.J01342, Migut.J01343, Migut.J01346,
Migut.J01347, Migut.J01348, Migut.J01350, Migut.J01351, Migut.J01355, Migut.J01356, Migut.J01357, Migut.J01365, Migut.J01367, Migut.J01372, Migut.J01374, Migut.J01375, Migut.J01376, Migut.J01387, Migut.J01390, Migut.J01401, Migut.J01402, Migut.J01403, Migut.J01405, Migut.J01409, Migut.J01411, Migut.J01413, Migut.J01414, Migut.J01419, Migut.J01423,
Migut.J01425, Migut.J01429, Migut.J01433, Migut.J01435, Migut.J01436, Migut.J01438, Migut.J01439, Migut.J01442, Migut.J01444, Migut.J01447, Migut.J01449, Migut.J01454, Migut.J01455, Migut.J01459, Migut.J01460, Migut.J01463, Migut.J01475, Migut.J01476, Migut.J01477, Migut.J01480, Migut.J01482, Migut.J01485, Migut.J01487, Migut.J01488, Migut.J01492,
Migut.J01495, Migut.J01496, Migut.J01497, Migut.J01498, Migut.J01500, Migut.J01501, Migut.J01503, Migut.J01506, Migut.J01507, Migut.J01508, Migut.J01509, Migut.J01510, Migut.J01512, Migut.J01513, Migut.J01518, Migut.J01519, Migut.J01521, Migut.J01525, Migut.J01526, Migut.J01529, Migut.J01533, Migut.J01534, Migut.J01538, Migut.J01540, Migut.J01541,
Migut.J01542, Migut.J01547, Migut.J01549, Migut.J01550, Migut.J01552, Migut.J01554, Migut.J01556, Migut.J01557, Migut.J01558, Migut.J01559, Migut.J01561, Migut.J01565, Migut.J01569, Migut.J01570, Migut.J01571, Migut.J01572, Migut.J01573, Migut.J01575, Migut.J01579, Migut.J01582, Migut.J01584, Migut.J01587, Migut.J01589, Migut.J01590, Migut.J01598,
Migut.J01599, Migut.J01600, Migut.J01605, Migut.J01606, Migut.J01607, Migut.J01608, Migut.J01610, Migut.J01612, Migut.J01615, Migut.J01617, Migut.J01618, Migut.J01621, Migut.J01622, Migut.J01626, Migut.J01628, Migut.J01636, Migut.J01642, Migut.J01647, Migut.J01650, Migut.J01652, Migut.J01654, Migut.J01656, Migut.J01657, Migut.J01659, Migut.J01660,
Migut.J01661, Migut.J01662, Migut.J01672, Migut.J01673, Migut.J01681, Migut.J01690, Migut.J01692, Migut.J01693, Migut.J01696, Migut.J01703, Migut.J01705, Migut.J01707, Migut.J01709, Migut.J01710, Migut.J01711, Migut.J01712, Migut.J01713, Migut.J01714, Migut.J01717, Migut.J01720, Migut.J01723, Migut.J01724, Migut.J01727, Migut.J01728, Migut.J01729,
Migut.J01732, Migut.J01733, Migut.J01734, Migut.J01736, Migut.J01739, Migut.J01740, Migut.J01741, Migut.J01742, Migut.J01752, Migut.J01753, Migut.J01758, Migut.J01759, Migut.J01760, Migut.J01763, Migut.J01764, Migut.J01766, Migut.J01767, Migut.J01769, Migut.J01770, Migut.J01772, Migut.J01773, Migut.J01775, Migut.J01776, Migut.J01780, Migut.J01784,
Migut.J01787, Migut.J01789, Migut.J01790, Migut.J01797, Migut.J01799, Migut.J01801, Migut.J01811, Migut.J01812, Migut.J01813, Migut.J01814, Migut.J01816, Migut.J01817, Migut.J01820, Migut.J01821, Migut.J01823, Migut.J01824, Migut.J01828, Migut.J01829, Migut.J01830, Migut.J01833, Migut.J01834, Migut.J01837, Migut.J01838, Migut.J01840, Migut.J01842,
Migut.J01848, Migut.J01849, Migut.J01852, Migut.J01853, Migut.J01854, Migut.J01856, Migut.J01857, Migut.J01858, Migut.J01863, Migut.J01864, Migut.J01865, Migut.J01870, Migut.J01871, Migut.J01873, Migut.J01874, Migut.J01875, Migut.J01876, Migut.J01877, Migut.J01880, Migut.J01882, Migut.J01883, Migut.J01886, Migut.J01889, Migut.J01890, Migut.J01892,
Migut.J01893, Migut.J01895, Migut.K00001, Migut.K00004, Migut.K00005, Migut.K00013, Migut.K00015, Migut.K00022, Migut.K00025, Migut.K00027, Migut.K00030, Migut.K00040, Migut.K00046, Migut.K00047, Migut.K00050, Migut.K00051, Migut.K00055, Migut.K00064, Migut.K00065, Migut.K00068, Migut.K00077, Migut.K00086, Migut.K00091, Migut.K00092, Migut.K00094,
Migut.K00095, Migut.K00096, Migut.K00097, Migut.K00105, Migut.K00108, Migut.K00115, Migut.K00120, Migut.K00121, Migut.K00122, Migut.K00124, Migut.K00125, Migut.K00126, Migut.K00128, Migut.K00133, Migut.K00134, Migut.K00136, Migut.K00137, Migut.K00138, Migut.K00143, Migut.K00144, Migut.K00145, Migut.K00149, Migut.K00151, Migut.K00156, Migut.K00162,
Migut.K00163, Migut.K00164, Migut.K00165, Migut.K00166, Migut.K00173, Migut.K00178, Migut.K00182, Migut.K00183, Migut.K00184, Migut.K00185, Migut.K00188, Migut.K00191, Migut.K00195, Migut.K00197, Migut.K00207, Migut.K00212, Migut.K00218, Migut.K00223, Migut.K00224, Migut.K00230, Migut.K00231, Migut.K00232, Migut.K00235, Migut.K00241, Migut.K00244,
Migut.K00249, Migut.K00250, Migut.K00254, Migut.K00258, Migut.K00261, Migut.K00262, Migut.K00263, Migut.K00265, Migut.K00266, Migut.K00267, Migut.K00274, Migut.K00275, Migut.K00276, Migut.K00278, Migut.K00284, Migut.K00286, Migut.K00290, Migut.K00294, Migut.K00296, Migut.K00297, Migut.K00300, Migut.K00301, Migut.K00302, Migut.K00307, Migut.K00313,
Migut.K00316, Migut.K00317, Migut.K00326, Migut.K00329, Migut.K00333, Migut.K00334, Migut.K00335, Migut.K00336, Migut.K00338, Migut.K00340, Migut.K00342, Migut.K00346, Migut.K00347, Migut.K00348, Migut.K00349, Migut.K00352, Migut.K00356, Migut.K00358, Migut.K00363, Migut.K00364, Migut.K00365, Migut.K00369, Migut.K00370, Migut.K00371, Migut.K00372,
Migut.K00373, Migut.K00374, Migut.K00377, Migut.K00382, Migut.K00383, Migut.K00384, Migut.K00390, Migut.K00397, Migut.K00398, Migut.K00399, Migut.K00400, Migut.K00401, Migut.K00407, Migut.K00410, Migut.K00413, Migut.K00416, Migut.K00420, Migut.K00422, Migut.K00424, Migut.K00426, Migut.K00428, Migut.K00430, Migut.K00433, Migut.K00434, Migut.K00438,
Migut.K00439, Migut.K00440, Migut.K00443, Migut.K00446, Migut.K00448, Migut.K00449, Migut.K00451, Migut.K00452, Migut.K00454, Migut.K00456, Migut.K00462, Migut.K00464, Migut.K00469, Migut.K00470, Migut.K00474, Migut.K00476, Migut.K00478, Migut.K00479, Migut.K00485, Migut.K00489, Migut.K00490, Migut.K00492, Migut.K00493, Migut.K00494, Migut.K00496,
Migut.K00497, Migut.K00500, Migut.K00504, Migut.K00505, Migut.K00506, Migut.K00507, Migut.K00508, Migut.K00509, Migut.K00510, Migut.K00511, Migut.K00512, Migut.K00517, Migut.K00519, Migut.K00520, Migut.K00521, Migut.K00524, Migut.K00528, Migut.K00529, Migut.K00531, Migut.K00541, Migut.K00546, Migut.K00547, Migut.K00550, Migut.K00557, Migut.K00560,
Migut.K00562, Migut.K00564, Migut.K00565, Migut.K00567, Migut.K00568, Migut.K00573, Migut.K00578, Migut.K00584, Migut.K00586, Migut.K00587, Migut.K00593, Migut.K00596, Migut.K00597, Migut.K00603, Migut.K00607, Migut.K00609, Migut.K00613, Migut.K00622, Migut.K00627, Migut.K00628, Migut.K00629, Migut.K00632, Migut.K00641, Migut.K00648, Migut.K00649,
Migut.K00655, Migut.K00656, Migut.K00666, Migut.K00667, Migut.K00671, Migut.K00672, Migut.K00673, Migut.K00674, Migut.K00677, Migut.K00678, Migut.K00679, Migut.K00680, Migut.K00681, Migut.K00682, Migut.K00683, Migut.K00685, Migut.K00686, Migut.K00690, Migut.K00692, Migut.K00697, Migut.K00701, Migut.K00709, Migut.K00711, Migut.K00712, Migut.K00717,
Migut.K00718, Migut.K00719, Migut.K00720, Migut.K00727, Migut.K00729, Migut.K00730, Migut.K00732, Migut.K00733, Migut.K00739, Migut.K00742, Migut.K00746, Migut.K00749, Migut.K00754, Migut.K00755, Migut.K00760, Migut.K00766, Migut.K00769, Migut.K00773, Migut.K00779, Migut.K00780, Migut.K00782, Migut.K00785, Migut.K00786, Migut.K00789, Migut.K00792,
Migut.K00795, Migut.K00797, Migut.K00798, Migut.K00799, Migut.K00800, Migut.K00801, Migut.K00804, Migut.K00805, Migut.K00808, Migut.K00809, Migut.K00814, Migut.K00819, Migut.K00823, Migut.K00824, Migut.K00826, Migut.K00832, Migut.K00833, Migut.K00834, Migut.K00838, Migut.K00842, Migut.K00849, Migut.K00851, Migut.K00853, Migut.K00857, Migut.K00858,
Migut.K00859, Migut.K00860, Migut.K00863, Migut.K00864, Migut.K00866, Migut.K00868, Migut.K00872, Migut.K00876, Migut.K00879, Migut.K00881, Migut.K00883, Migut.K00888, Migut.K00889, Migut.K00890, Migut.K00891, Migut.K00892, Migut.K00895, Migut.K00896, Migut.K00898, Migut.K00900, Migut.K00902, Migut.K00903, Migut.K00904, Migut.K00905, Migut.K00906,
Migut.K00908, Migut.K00912, Migut.K00914, Migut.K00917, Migut.K00920, Migut.K00929, Migut.K00936, Migut.K00937, Migut.K00942, Migut.K00943, Migut.K00944, Migut.K00948, Migut.K00949, Migut.K00950, Migut.K00952, Migut.K00953, Migut.K00954, Migut.K00955, Migut.K00956, Migut.K00959, Migut.K00960, Migut.K00962, Migut.K00963, Migut.K00964, Migut.K00965,
Migut.K00967, Migut.K00968, Migut.K00969, Migut.K00971, Migut.K00972, Migut.K00976, Migut.K00977, Migut.K00979, Migut.K00980, Migut.K00981, Migut.K00983, Migut.K00985, Migut.K00986, Migut.K00989, Migut.K00993, Migut.K00997, Migut.K00999, Migut.K01000, Migut.K01001, Migut.K01003, Migut.K01005, Migut.K01006, Migut.K01007, Migut.K01008, Migut.K01009,
Migut.K01011, Migut.K01013, Migut.K01014, Migut.K01017, Migut.K01019, Migut.K01020, Migut.K01034, Migut.K01035, Migut.K01036, Migut.K01037, Migut.K01043, Migut.K01044, Migut.K01045, Migut.K01047, Migut.K01051, Migut.K01053, Migut.K01056, Migut.K01060, Migut.K01061, Migut.K01062, Migut.K01063, Migut.K01067, Migut.K01068, Migut.K01069, Migut.K01071,
Migut.K01072, Migut.K01073, Migut.K01078, Migut.K01082, Migut.K01091, Migut.K01100, Migut.K01101, Migut.K01102, Migut.K01107, Migut.K01112, Migut.K01113, Migut.K01116, Migut.K01120, Migut.K01121, Migut.K01122, Migut.K01123, Migut.K01125, Migut.K01128, Migut.K01134, Migut.K01136, Migut.K01137, Migut.K01138, Migut.K01141, Migut.K01143, Migut.K01148,
Migut.K01150, Migut.K01151, Migut.K01155, Migut.K01157, Migut.K01158, Migut.K01161, Migut.K01164, Migut.K01165, Migut.K01166, Migut.K01168, Migut.K01171, Migut.K01172, Migut.K01173, Migut.K01177, Migut.K01179, Migut.K01182, Migut.K01185, Migut.K01195, Migut.K01196, Migut.K01197, Migut.K01204, Migut.K01206, Migut.K01207, Migut.K01211, Migut.K01212,
Migut.K01214, Migut.K01215, Migut.K01220, Migut.K01221, Migut.K01222, Migut.K01230, Migut.K01231, Migut.K01245, Migut.K01250, Migut.K01251, Migut.K01252, Migut.K01254, Migut.K01255, Migut.K01258, Migut.K01261, Migut.K01263, Migut.K01267, Migut.K01268, Migut.K01271, Migut.K01275, Migut.K01278, Migut.K01284, Migut.K01286, Migut.K01289, Migut.K01291,
Migut.K01299, Migut.K01300, Migut.K01301, Migut.K01304, Migut.K01313, Migut.K01314, Migut.K01317, Migut.K01321, Migut.K01326, Migut.K01328, Migut.K01331, Migut.K01332, Migut.K01334, Migut.K01335, Migut.K01339, Migut.K01340, Migut.K01341, Migut.K01343, Migut.K01344, Migut.K01348, Migut.K01349, Migut.K01351, Migut.K01352, Migut.K01353, Migut.K01356,
Migut.K01360, Migut.K01361, Migut.K01362, Migut.K01365, Migut.K01366, Migut.K01369, Migut.K01370, Migut.K01372, Migut.K01373, Migut.K01374, Migut.K01377, Migut.K01379, Migut.K01384, Migut.K01387, Migut.K01390, Migut.K01391, Migut.K01394, Migut.K01397, Migut.K01398, Migut.K01400, Migut.K01403, Migut.K01408, Migut.K01410, Migut.K01411, Migut.K01416,
Migut.K01417, Migut.K01419, Migut.K01420, Migut.K01423, Migut.K01425, Migut.K01426, Migut.K01429, Migut.K01431, Migut.K01433, Migut.K01446, Migut.K01449, Migut.K01455, Migut.K01456, Migut.K01457, Migut.K01469, Migut.K01471, Migut.K01472, Migut.K01474, Migut.K01475, Migut.K01476, Migut.K01478, Migut.K01488, Migut.K01490, Migut.K01499, Migut.K01509,
Migut.K01513, Migut.K01514, Migut.K01515, Migut.K01516, Migut.L00003, Migut.L00004, Migut.L00006, Migut.L00007, Migut.L00019, Migut.L00021, Migut.L00023, Migut.L00025, Migut.L00029, Migut.L00032, Migut.L00036, Migut.L00037, Migut.L00038, Migut.L00045, Migut.L00046, Migut.L00047, Migut.L00057, Migut.L00059, Migut.L00060, Migut.L00065, Migut.L00070,
Migut.L00071, Migut.L00074, Migut.L00080, Migut.L00084, Migut.L00085, Migut.L00091, Migut.L00095, Migut.L00099, Migut.L00102, Migut.L00106, Migut.L00108, Migut.L00109, Migut.L00110, Migut.L00111, Migut.L00112, Migut.L00113, Migut.L00114, Migut.L00116, Migut.L00121, Migut.L00122, Migut.L00123, Migut.L00124, Migut.L00128, Migut.L00143, Migut.L00145,
Migut.L00157, Migut.L00158, Migut.L00159, Migut.L00160, Migut.L00165, Migut.L00166, Migut.L00169, Migut.L00172, Migut.L00173, Migut.L00175, Migut.L00176, Migut.L00181, Migut.L00183, Migut.L00184, Migut.L00190, Migut.L00193, Migut.L00195, Migut.L00198, Migut.L00199, Migut.L00205, Migut.L00206, Migut.L00207, Migut.L00210, Migut.L00211, Migut.L00215,
Migut.L00217, Migut.L00219, Migut.L00221, Migut.L00222, Migut.L00228, Migut.L00234, Migut.L00241, Migut.L00250, Migut.L00251, Migut.L00252, Migut.L00254, Migut.L00255, Migut.L00256, Migut.L00263, Migut.L00265, Migut.L00266, Migut.L00268, Migut.L00271, Migut.L00276, Migut.L00278, Migut.L00284, Migut.L00285, Migut.L00294, Migut.L00295, Migut.L00296,
Migut.L00299, Migut.L00300, Migut.L00301, Migut.L00305, Migut.L00309, Migut.L00313, Migut.L00315, Migut.L00317, Migut.L00318, Migut.L00319, Migut.L00325, Migut.L00326, Migut.L00327, Migut.L00337, Migut.L00340, Migut.L00343, Migut.L00345, Migut.L00348, Migut.L00354, Migut.L00355, Migut.L00356, Migut.L00359, Migut.L00360, Migut.L00361, Migut.L00362,
Migut.L00364, Migut.L00369, Migut.L00374, Migut.L00375, Migut.L00377, Migut.L00379, Migut.L00382, Migut.L00385, Migut.L00386, Migut.L00387, Migut.L00389, Migut.L00390, Migut.L00392, Migut.L00393, Migut.L00394, Migut.L00396, Migut.L00397, Migut.L00399, Migut.L00401, Migut.L00402, Migut.L00405, Migut.L00407, Migut.L00409, Migut.L00411, Migut.L00412,
Migut.L00413, Migut.L00415, Migut.L00418, Migut.L00421, Migut.L00422, Migut.L00426, Migut.L00429, Migut.L00432, Migut.L00436, Migut.L00437, Migut.L00439, Migut.L00443, Migut.L00446, Migut.L00451, Migut.L00453, Migut.L00457, Migut.L00458, Migut.L00463, Migut.L00466, Migut.L00467, Migut.L00468, Migut.L00472, Migut.L00473, Migut.L00474, Migut.L00475,
Migut.L00478, Migut.L00479, Migut.L00481, Migut.L00482, Migut.L00483, Migut.L00489, Migut.L00492, Migut.L00493, Migut.L00495, Migut.L00499, Migut.L00502, Migut.L00503, Migut.L00504, Migut.L00516, Migut.L00517, Migut.L00519, Migut.L00522, Migut.L00527, Migut.L00528, Migut.L00530, Migut.L00538, Migut.L00540, Migut.L00541, Migut.L00542, Migut.L00548,
Migut.L00552, Migut.L00553, Migut.L00554, Migut.L00556, Migut.L00562, Migut.L00563, Migut.L00566, Migut.L00570, Migut.L00574, Migut.L00575, Migut.L00577, Migut.L00590, Migut.L00592, Migut.L00594, Migut.L00595, Migut.L00601, Migut.L00602, Migut.L00604, Migut.L00607, Migut.L00614, Migut.L00616, Migut.L00618, Migut.L00620, Migut.L00627, Migut.L00628,
Migut.L00637, Migut.L00638, Migut.L00639, Migut.L00646, Migut.L00648, Migut.L00650, Migut.L00653, Migut.L00655, Migut.L00657, Migut.L00660, Migut.L00661, Migut.L00662, Migut.L00665, Migut.L00666, Migut.L00667, Migut.L00668, Migut.L00671, Migut.L00672, Migut.L00673, Migut.L00674, Migut.L00675, Migut.L00678, Migut.L00679, Migut.L00685, Migut.L00693,
Migut.L00699, Migut.L00701, Migut.L00702, Migut.L00703, Migut.L00704, Migut.L00717, Migut.L00718, Migut.L00721, Migut.L00722, Migut.L00724, Migut.L00725, Migut.L00729, Migut.L00733, Migut.L00738, Migut.L00739, Migut.L00740, Migut.L00741, Migut.L00744, Migut.L00746, Migut.L00748, Migut.L00753, Migut.L00755, Migut.L00757, Migut.L00758, Migut.L00761,
Migut.L00762, Migut.L00767, Migut.L00771, Migut.L00781, Migut.L00783, Migut.L00784, Migut.L00785, Migut.L00787, Migut.L00789, Migut.L00794, Migut.L00798, Migut.L00799, Migut.L00801, Migut.L00805, Migut.L00810, Migut.L00814, Migut.L00816, Migut.L00817, Migut.L00820, Migut.L00821, Migut.L00825, Migut.L00826, Migut.L00829, Migut.L00832, Migut.L00838,
Migut.L00846, Migut.L00847, Migut.L00852, Migut.L00856, Migut.L00859, Migut.L00861, Migut.L00862, Migut.L00863, Migut.L00864, Migut.L00865, Migut.L00867, Migut.L00868, Migut.L00872, Migut.L00873, Migut.L00874, Migut.L00881, Migut.L00885, Migut.L00886, Migut.L00888, Migut.L00889, Migut.L00896, Migut.L00898, Migut.L00902, Migut.L00905, Migut.L00907,
Migut.L00908, Migut.L00910, Migut.L00912, Migut.L00915, Migut.L00917, Migut.L00919, Migut.L00924, Migut.L00926, Migut.L00929, Migut.L00933, Migut.L00943, Migut.L00944, Migut.L00947, Migut.L00954, Migut.L00955, Migut.L00956, Migut.L00960, Migut.L00962, Migut.L00964, Migut.L00968, Migut.L00969, Migut.L00972, Migut.L00977, Migut.L00981, Migut.L00983,
Migut.L00984, Migut.L00986, Migut.L00988, Migut.L00992, Migut.L00997, Migut.L01000, Migut.L01001, Migut.L01005, Migut.L01006, Migut.L01007, Migut.L01008, Migut.L01009, Migut.L01010, Migut.L01014, Migut.L01016, Migut.L01017, Migut.L01018, Migut.L01020, Migut.L01023, Migut.L01024, Migut.L01027, Migut.L01028, Migut.L01029, Migut.L01031, Migut.L01032,
Migut.L01033, Migut.L01038, Migut.L01041, Migut.L01047, Migut.L01048, Migut.L01049, Migut.L01051, Migut.L01055, Migut.L01056, Migut.L01059, Migut.L01063, Migut.L01065, Migut.L01068, Migut.L01072, Migut.L01078, Migut.L01079, Migut.L01080, Migut.L01081, Migut.L01083, Migut.L01085, Migut.L01086, Migut.L01088, Migut.L01090, Migut.L01091, Migut.L01097,
Migut.L01100, Migut.L01102, Migut.L01104, Migut.L01105, Migut.L01107, Migut.L01109, Migut.L01111, Migut.L01112, Migut.L01114, Migut.L01115, Migut.L01117, Migut.L01118, Migut.L01119, Migut.L01120, Migut.L01127, Migut.L01131, Migut.L01133, Migut.L01138, Migut.L01141, Migut.L01142, Migut.L01144, Migut.L01148, Migut.L01152, Migut.L01153, Migut.L01156,
Migut.L01157, Migut.L01159, Migut.L01161, Migut.L01162, Migut.L01163, Migut.L01164, Migut.L01165, Migut.L01166, Migut.L01168, Migut.L01176, Migut.L01178, Migut.L01183, Migut.L01184, Migut.L01185, Migut.L01186, Migut.L01190, Migut.L01191, Migut.L01192, Migut.L01193, Migut.L01194, Migut.L01195, Migut.L01198, Migut.L01201, Migut.L01202, Migut.L01203,
Migut.L01205, Migut.L01206, Migut.L01208, Migut.L01210, Migut.L01215, Migut.L01219, Migut.L01220, Migut.L01227, Migut.L01228, Migut.L01231, Migut.L01234, Migut.L01235, Migut.L01238, Migut.L01240, Migut.L01242, Migut.L01245, Migut.L01248, Migut.L01250, Migut.L01251, Migut.L01252, Migut.L01254, Migut.L01255, Migut.L01258, Migut.L01259, Migut.L01261,
Migut.L01262, Migut.L01264, Migut.L01268, Migut.L01270, Migut.L01271, Migut.L01275, Migut.L01277, Migut.L01280, Migut.L01283, Migut.L01286, Migut.L01288, Migut.L01290, Migut.L01291, Migut.L01292, Migut.L01294, Migut.L01295, Migut.L01297, Migut.L01304, Migut.L01306, Migut.L01317, Migut.L01318, Migut.L01330, Migut.L01332, Migut.L01336, Migut.L01342,
Migut.L01343, Migut.L01345, Migut.L01350, Migut.L01352, Migut.L01353, Migut.L01355, Migut.L01356, Migut.L01357, Migut.L01360, Migut.L01369, Migut.L01384, Migut.L01388, Migut.L01390, Migut.L01391, Migut.L01397, Migut.L01399, Migut.L01400, Migut.L01401, Migut.L01403, Migut.L01407, Migut.L01410, Migut.L01412, Migut.L01417, Migut.L01419, Migut.L01424,
Migut.L01429, Migut.L01432, Migut.L01435, Migut.L01436, Migut.L01438, Migut.L01439, Migut.L01440, Migut.L01444, Migut.L01446, Migut.L01450, Migut.L01451, Migut.L01452, Migut.L01454, Migut.L01455, Migut.L01457, Migut.L01459, Migut.L01462, Migut.L01465, Migut.L01468, Migut.L01469, Migut.L01471, Migut.L01477, Migut.L01478, Migut.L01481, Migut.L01487,
Migut.L01489, Migut.L01492, Migut.L01496, Migut.L01501, Migut.L01508, Migut.L01510, Migut.L01527, Migut.L01528, Migut.L01531, Migut.L01533, Migut.L01534, Migut.L01535, Migut.L01537, Migut.L01538, Migut.L01539, Migut.L01545, Migut.L01546, Migut.L01547, Migut.L01549, Migut.L01553, Migut.L01554, Migut.L01556, Migut.L01559, Migut.L01564, Migut.L01568,
Migut.L01572, Migut.L01574, Migut.L01576, Migut.L01579, Migut.L01580, Migut.L01585, Migut.L01586, Migut.L01590, Migut.L01591, Migut.L01594, Migut.L01595, Migut.L01598, Migut.L01610, Migut.L01616, Migut.L01620, Migut.L01623, Migut.L01625, Migut.L01628, Migut.L01631, Migut.L01637, Migut.L01641, Migut.L01642, Migut.L01643, Migut.L01647, Migut.L01650,
Migut.L01651, Migut.L01655, Migut.L01656, Migut.L01658, Migut.L01664, Migut.L01667, Migut.L01668, Migut.L01678, Migut.L01685, Migut.L01687, Migut.L01688, Migut.L01689, Migut.L01692, Migut.L01693, Migut.L01704, Migut.L01705, Migut.L01706, Migut.L01709, Migut.L01710, Migut.L01716, Migut.L01720, Migut.L01722, Migut.L01724, Migut.L01725, Migut.L01730,
Migut.L01732, Migut.L01734, Migut.L01735, Migut.L01736, Migut.L01737, Migut.L01740, Migut.L01744, Migut.L01754, Migut.L01755, Migut.L01760, Migut.L01763, Migut.L01767, Migut.L01770, Migut.L01772, Migut.L01774, Migut.L01775, Migut.L01776, Migut.L01778, Migut.L01779, Migut.L01781, Migut.L01782, Migut.L01787, Migut.L01792, Migut.L01793, Migut.L01795,
Migut.L01796, Migut.L01797, Migut.L01804, Migut.L01808, Migut.L01809, Migut.L01810, Migut.L01814, Migut.L01817, Migut.L01821, Migut.L01822, Migut.L01825, Migut.L01826, Migut.L01829, Migut.L01830, Migut.L01831, Migut.L01839, Migut.L01840, Migut.L01847, Migut.L01848, Migut.L01849, Migut.L01854, Migut.L01856, Migut.L01858, Migut.L01860, Migut.L01862,
Migut.L01865, Migut.L01869, Migut.L01870, Migut.L01871, Migut.L01874, Migut.L01875, Migut.L01876, Migut.L01877, Migut.L01878, Migut.L01881, Migut.L01886, Migut.L01888, Migut.L01890, Migut.L01902, Migut.L01903, Migut.L01904, Migut.L01906, Migut.L01908, Migut.L01909, Migut.L01910, Migut.L01911, Migut.L01914, Migut.L01916, Migut.L01922, Migut.L01925,
Migut.L01926, Migut.L01928, Migut.L01931, Migut.L01941, Migut.L01942, Migut.L01944, Migut.L01950, Migut.L01952, Migut.L01959, Migut.L01960, Migut.L01961, Migut.L01967, Migut.L01976, Migut.L01979, Migut.L01984, Migut.L01986, Migut.L01987, Migut.L01989, Migut.L01996, Migut.L01998, Migut.L01999, Migut.L02007, Migut.L02014, Migut.L02015, Migut.L02019,
Migut.L02020, Migut.L02032, Migut.L02033, Migut.L02034, Migut.L02037, Migut.L02038, Migut.L02040, Migut.L02041, Migut.L02043, Migut.L02044, Migut.L02045, Migut.L02047, Migut.L02048, Migut.L02049, Migut.L02050, Migut.L02055, Migut.M00002, Migut.M00005, Migut.M00007, Migut.M00008, Migut.M00009, Migut.M00010, Migut.M00018, Migut.M00019, Migut.M00020,
Migut.M00024, Migut.M00031, Migut.M00032, Migut.M00033, Migut.M00035, Migut.M00036, Migut.M00040, Migut.M00041, Migut.M00043, Migut.M00045, Migut.M00046, Migut.M00047, Migut.M00048, Migut.M00051, Migut.M00057, Migut.M00058, Migut.M00059, Migut.M00060, Migut.M00061, Migut.M00064, Migut.M00066, Migut.M00070, Migut.M00073, Migut.M00078, Migut.M00079,
Migut.M00087, Migut.M00091, Migut.M00094, Migut.M00096, Migut.M00098, Migut.M00101, Migut.M00103, Migut.M00107, Migut.M00109, Migut.M00111, Migut.M00113, Migut.M00120, Migut.M00121, Migut.M00128, Migut.M00138, Migut.M00139, Migut.M00141, Migut.M00144, Migut.M00145, Migut.M00149, Migut.M00150, Migut.M00153, Migut.M00158, Migut.M00160, Migut.M00163,
Migut.M00164, Migut.M00165, Migut.M00166, Migut.M00167, Migut.M00172, Migut.M00175, Migut.M00176, Migut.M00178, Migut.M00181, Migut.M00182, Migut.M00183, Migut.M00185, Migut.M00186, Migut.M00188, Migut.M00189, Migut.M00190, Migut.M00194, Migut.M00196, Migut.M00197, Migut.M00202, Migut.M00208, Migut.M00214, Migut.M00215, Migut.M00219, Migut.M00223,
Migut.M00229, Migut.M00231, Migut.M00232, Migut.M00233, Migut.M00236, Migut.M00238, Migut.M00247, Migut.M00248, Migut.M00251, Migut.M00253, Migut.M00255, Migut.M00256, Migut.M00260, Migut.M00264, Migut.M00265, Migut.M00266, Migut.M00271, Migut.M00272, Migut.M00278, Migut.M00279, Migut.M00292, Migut.M00293, Migut.M00294, Migut.M00295, Migut.M00298,
Migut.M00300, Migut.M00303, Migut.M00304, Migut.M00305, Migut.M00308, Migut.M00309, Migut.M00321, Migut.M00325, Migut.M00326, Migut.M00327, Migut.M00334, Migut.M00338, Migut.M00341, Migut.M00343, Migut.M00344, Migut.M00345, Migut.M00350, Migut.M00351, Migut.M00363, Migut.M00364, Migut.M00366, Migut.M00367, Migut.M00368, Migut.M00370, Migut.M00371,
Migut.M00375, Migut.M00377, Migut.M00379, Migut.M00384, Migut.M00387, Migut.M00388, Migut.M00389, Migut.M00390, Migut.M00396, Migut.M00400, Migut.M00410, Migut.M00411, Migut.M00424, Migut.M00425, Migut.M00426, Migut.M00427, Migut.M00430, Migut.M00432, Migut.M00434, Migut.M00438, Migut.M00440, Migut.M00442, Migut.M00452, Migut.M00456, Migut.M00457,
Migut.M00459, Migut.M00461, Migut.M00464, Migut.M00472, Migut.M00473, Migut.M00474, Migut.M00476, Migut.M00485, Migut.M00487, Migut.M00488, Migut.M00489, Migut.M00491, Migut.M00493, Migut.M00495, Migut.M00496, Migut.M00497, Migut.M00498, Migut.M00499, Migut.M00502, Migut.M00503, Migut.M00511, Migut.M00512, Migut.M00513, Migut.M00515, Migut.M00516,
Migut.M00521, Migut.M00522, Migut.M00526, Migut.M00531, Migut.M00534, Migut.M00536, Migut.M00537, Migut.M00540, Migut.M00541, Migut.M00542, Migut.M00544, Migut.M00546, Migut.M00547, Migut.M00549, Migut.M00550, Migut.M00551, Migut.M00553, Migut.M00555, Migut.M00556, Migut.M00558, Migut.M00559, Migut.M00560, Migut.M00563, Migut.M00568, Migut.M00569,
Migut.M00570, Migut.M00573, Migut.M00574, Migut.M00577, Migut.M00578, Migut.M00579, Migut.M00581, Migut.M00582, Migut.M00586, Migut.M00590, Migut.M00592, Migut.M00595, Migut.M00596, Migut.M00598, Migut.M00606, Migut.M00607, Migut.M00608, Migut.M00610, Migut.M00612, Migut.M00618, Migut.M00621, Migut.M00623, Migut.M00625, Migut.M00626, Migut.M00627,
Migut.M00630, Migut.M00646, Migut.M00648, Migut.M00649, Migut.M00653, Migut.M00658, Migut.M00661, Migut.M00668, Migut.M00672, Migut.M00673, Migut.M00681, Migut.M00682, Migut.M00685, Migut.M00686, Migut.M00687, Migut.M00689, Migut.M00691, Migut.M00694, Migut.M00697, Migut.M00698, Migut.M00701, Migut.M00703, Migut.M00708, Migut.M00709, Migut.M00717,
Migut.M00719, Migut.M00724, Migut.M00727, Migut.M00731, Migut.M00732, Migut.M00734, Migut.M00737, Migut.M00746, Migut.M00748, Migut.M00749, Migut.M00752, Migut.M00759, Migut.M00761, Migut.M00762, Migut.M00763, Migut.M00765, Migut.M00766, Migut.M00767, Migut.M00769, Migut.M00770, Migut.M00772, Migut.M00788, Migut.M00789, Migut.M00791, Migut.M00794,
Migut.M00796, Migut.M00799, Migut.M00801, Migut.M00802, Migut.M00805, Migut.M00808, Migut.M00809, Migut.M00810, Migut.M00813, Migut.M00814, Migut.M00815, Migut.M00816, Migut.M00818, Migut.M00819, Migut.M00821, Migut.M00822, Migut.M00826, Migut.M00831, Migut.M00832, Migut.M00836, Migut.M00838, Migut.M00841, Migut.M00842, Migut.M00844, Migut.M00848,
Migut.M00850, Migut.M00851, Migut.M00852, Migut.M00854, Migut.M00855, Migut.M00857, Migut.M00862, Migut.M00866, Migut.M00867, Migut.M00871, Migut.M00872, Migut.M00876, Migut.M00877, Migut.M00878, Migut.M00879, Migut.M00880, Migut.M00882, Migut.M00883, Migut.M00888, Migut.M00891, Migut.M00892, Migut.M00895, Migut.M00900, Migut.M00902, Migut.M00904,
Migut.M00906, Migut.M00908, Migut.M00911, Migut.M00912, Migut.M00916, Migut.M00919, Migut.M00920, Migut.M00921, Migut.M00922, Migut.M00923, Migut.M00924, Migut.M00927, Migut.M00932, Migut.M00941, Migut.M00945, Migut.M00946, Migut.M00953, Migut.M00959, Migut.M00960, Migut.M00961, Migut.M00966, Migut.M00976, Migut.M00978, Migut.M00982, Migut.M00983,
Migut.M00984, Migut.M00987, Migut.M00988, Migut.M00991, Migut.M00993, Migut.M00995, Migut.M00996, Migut.M01002, Migut.M01004, Migut.M01005, Migut.M01006, Migut.M01007, Migut.M01009, Migut.M01013, Migut.M01014, Migut.M01015, Migut.M01016, Migut.M01018, Migut.M01021, Migut.M01022, Migut.M01024, Migut.M01030, Migut.M01033, Migut.M01036, Migut.M01045
